A6JZT7
Organism: Rattus norvegicus (translated from human by orthology)
Evidence: text mining, prediction, high-throughput screens or automatic expansion of pathway diagrams; not curated as such by hand
Identifier: A6JZT7

Text-mined or predicted regulation:
1. Transcription factors without a cited paper, each regulates transcription of A6JZT7: Ets1 [PAZAR, DoRothEA confidence D]